Isopentenyl diphosphate biosynthesis via DXP pathway in Psychrobacter pasteurii

Class: Isoprenoid biosynthesis. Proteins placed by automatic annotation (unreviewed entries).

Sub-pathway: isopentenyl diphosphate from 1-deoxy-D-xylulose 5-phosphate
Step 1 of 6: 1-deoxy-D-xylulose-5-phosphate reductoisomerase (EC 1.1.1.267). Genes: dxr (A1019T_00209, A0A1R4ECY0)
  2-C-methyl-D-erythritol 4-phosphate + NADP(+) = 1-deoxy-D-xylulose 5-phosphate + NADPH + H(+) [RHEA:13717]
Step 2 of 6: 2-C-methyl-D-erythritol 4-phosphate cytidylyltransferase (EC 2.7.7.60). Genes: ispD (A1019T_01259, A0A1R4EFM2)
  2-C-methyl-D-erythritol 4-phosphate + CTP + H(+) = 4-CDP-2-C-methyl-D-erythritol + diphosphate [RHEA:13429]
Step 3 of 6: 4-(cytidine 5'-diphospho)-2-C-methyl-D-erythritol kinase (EC 2.7.1.148). Genes: ispE (A1019T_01581, A0A1R4EGJ3)
  4-CDP-2-C-methyl-D-erythritol + ATP = 4-CDP-2-C-methyl-D-erythritol 2-phosphate + ADP + H(+) [RHEA:18437]
Step 4 of 6: 2-C-methyl-D-erythritol 2,4-cyclodiphosphate synthase (EC 4.6.1.12). Genes: ispF (A1019T_02033, A0A1R4EHP6)
  4-CDP-2-C-methyl-D-erythritol 2-phosphate = 2-C-methyl-D-erythritol 2,4-cyclic diphosphate + CMP [RHEA:23864]
Step 5 of 6: (E)-4-hydroxy-3-methylbut-2-enyl-diphosphate synthase (flavodoxin) (EC 1.17.7.3). Genes: ispG (A1019T_00273, A0A1R4ECT4)
  (2E)-4-hydroxy-3-methylbut-2-enyl diphosphate + oxidized [flavodoxin] + H2O + 2 H(+) = 2-C-methyl-D-erythritol 2,4-cyclic diphosphate + reduced [flavodoxin] [RHEA:43604]
Step 6 of 6: 4-hydroxy-3-methylbut-2-enyl diphosphate reductase (EC 1.17.7.4). Genes: ispH (A1019T_01729, A0A1R4EGV0)
  isopentenyl diphosphate + 2 oxidized [2Fe-2S]-[ferredoxin] + H2O = (2E)-4-hydroxy-3-methylbut-2-enyl diphosphate + 2 reduced [2Fe-2S]-[ferredoxin] + 2 H(+) [RHEA:24488]
  dimethylallyl diphosphate + 2 oxidized [2Fe-2S]-[ferredoxin] + H2O = (2E)-4-hydroxy-3-methylbut-2-enyl diphosphate + 2 reduced [2Fe-2S]-[ferredoxin] + 2 H(+) [RHEA:24825]
